Fatty acid biosynthesis in Bemisia tabaci

Class: Lipid metabolism. Proteins placed by automatic annotation (unreviewed entries).

Member: 3-hydroxyacyl-[acyl-carrier-protein] dehydratase (EC 4.2.1.59); 3-oxoacyl-[acyl-carrier-protein] reductase (EC 1.1.1.100); beta-ketoacyl-[acyl-carrier-protein] synthase I (EC 2.3.1.41); enoyl-[acyl-carrier-protein] reductase (NADPH, Re-specific) (EC 1.3.1.39); enoyl-[acyl-carrier-protein] reductase (EC 1.3.1.104); [acyl-carrier-protein] S-acetyltransferase (EC 2.3.1.38); oleoyl-[acyl-carrier-protein] hydrolase (EC 3.1.2.14). Genes: A0A7S5LJY8
  a (3R)-hydroxyacyl-[ACP] = a (2E)-enoyl-[ACP] + H2O [RHEA:13097]
  (3R)-hydroxydecanoyl-[ACP] = (2E)-decenoyl-[ACP] + H2O [RHEA:41860]
  a (3R)-hydroxyacyl-[ACP] + NADP(+) = a 3-oxoacyl-[ACP] + NADPH + H(+) [RHEA:17397]
  a fatty acyl-[ACP] + malonyl-[ACP] + H(+) = a 3-oxoacyl-[ACP] + holo-[ACP] + CO2 [RHEA:22836]
  dodecanoyl-[ACP] + malonyl-[ACP] + H(+) = 3-oxotetradecanoyl-[ACP] + holo-[ACP] + CO2 [RHEA:41884]
  octanoyl-[ACP] + malonyl-[ACP] + H(+) = 3-oxodecanoyl-[ACP] + holo-[ACP] + CO2 [RHEA:41852]
  hexanoyl-[ACP] + malonyl-[ACP] + H(+) = 3-oxooctanoyl-[ACP] + holo-[ACP] + CO2 [RHEA:41836]
  decanoyl-[ACP] + malonyl-[ACP] + H(+) = 3-oxododecanoyl-[ACP] + holo-[ACP] + CO2 [RHEA:41868]
  tetradecanoyl-[ACP] + malonyl-[ACP] + H(+) = 3-oxohexadecanoyl-[ACP] + holo-[ACP] + CO2 [RHEA:41900]
  butanoyl-[ACP] + malonyl-[ACP] + H(+) = 3-oxohexanoyl-[ACP] + holo-[ACP] + CO2 [RHEA:41820]
  a 2,3-saturated acyl-[ACP] + NADP(+) = a (2E)-enoyl-[ACP] + NADPH + H(+) [RHEA:22564]
  (3R)-hydroxyhexadecanoyl-[ACP] = (2E)-hexadecenoyl-[ACP] + H2O [RHEA:41908]
  (2E)-butenoyl-[ACP] + NADPH + H(+) = butanoyl-[ACP] + NADP(+) [RHEA:41812]
  (3R)-hydroxydodecanoyl-[ACP] = (2E)-dodecenoyl-[ACP] + H2O [RHEA:41876]
  (3R)-hydroxytetradecanoyl-[ACP] = (2E)-tetradecenoyl-[ACP] + H2O [RHEA:41892]
  3-oxohexadecanoyl-[ACP] + NADPH + H(+) = (3R)-hydroxyhexadecanoyl-[ACP] + NADP(+) [RHEA:41904]
  (3R)-hydroxyoctanoyl-[ACP] = (2E)-octenoyl-[ACP] + H2O [RHEA:41844]
  3-oxobutanoyl-[ACP] + NADPH + H(+) = (3R)-hydroxybutanoyl-[ACP] + NADP(+) [RHEA:41804]
  3-oxooctanoyl-[ACP] + NADPH + H(+) = (3R)-hydroxyoctanoyl-[ACP] + NADP(+) [RHEA:41840]
  3-oxohexanoyl-[ACP] + NADPH + H(+) = (3R)-hydroxyhexanoyl-[ACP] + NADP(+) [RHEA:41824]
  hexadecanoyl-[ACP] + malonyl-[ACP] + H(+) = 3-oxooctadecanoyl-[ACP] + holo-[ACP] + CO2 [RHEA:41916]
  (3R)-hydroxybutanoyl-[ACP] = (2E)-butenoyl-[ACP] + H2O [RHEA:41808]
  (3R)-hydroxyhexanoyl-[ACP] = (2E)-hexenoyl-[ACP] + H2O [RHEA:41828]
  3-oxodecanoyl-[ACP] + NADPH + H(+) = (3R)-hydroxydecanoyl-[ACP] + NADP(+) [RHEA:41856]
  acetyl-[ACP] + malonyl-[ACP] + H(+) = 3-oxobutanoyl-[ACP] + holo-[ACP] + CO2 [RHEA:41800]
  3-oxotetradecanoyl-[ACP] + NADPH + H(+) = (3R)-hydroxytetradecanoyl-[ACP] + NADP(+) [RHEA:41888]
  holo-[ACP] + acetyl-CoA = acetyl-[ACP] + CoA [RHEA:41788]
  (2E)-tetradecenoyl-[ACP] + NADPH + H(+) = tetradecanoyl-[ACP] + NADP(+) [RHEA:41896]
  3-oxododecanoyl-[ACP] + NADPH + H(+) = (3R)-hydroxydodecanoyl-[ACP] + NADP(+) [RHEA:41872]
  (2E)-decenoyl-[ACP] + NADPH + H(+) = decanoyl-[ACP] + NADP(+) [RHEA:41864]
  (2E)-dodecenoyl-[ACP] + NADPH + H(+) = dodecanoyl-[ACP] + NADP(+) [RHEA:41880]
  (2E)-octadecenoyl-[ACP] + NADPH + H(+) = octadecanoyl-[ACP] + NADP(+) [RHEA:41928]
  (2E)-octenoyl-[ACP] + NADPH + H(+) = octanoyl-[ACP] + NADP(+) [RHEA:41848]
  (3R)-hydroxyoctadecanoyl-[ACP] = (2E)-octadecenoyl-[ACP] + H2O [RHEA:41924]
  (2E)-hexenoyl-[ACP] + NADPH + H(+) = hexanoyl-[ACP] + NADP(+) [RHEA:41832]
  (2E)-hexadecenoyl-[ACP] + NADPH + H(+) = hexadecanoyl-[ACP] + NADP(+) [RHEA:41912]
  hexadecanoyl-[ACP] + H2O = hexadecanoate + holo-[ACP] + H(+) [RHEA:41932]
  3-oxooctadecanoyl-[ACP] + NADPH + H(+) = (3R)-hydroxyoctadecanoyl-[ACP] + NADP(+) [RHEA:41920]
  tetradecanoyl-[ACP] + H2O = tetradecanoate + holo-[ACP] + H(+) [RHEA:30123]
